MapMan bin: RNA processing > pre-mRNA splicing > U2-type-intron-specific major spliceosome > U1 small nuclear ribonucleoprotein particle (snRNP) > accessory protein activities > pre-mRNA-processing protein (LUC7)
Species: Lonicera japonica
Database: MapMan bin assignment (PLAZA 5.0)
Identifier: 16.2.1.1.5.2
Parent bin: RNA processing > pre-mRNA splicing > U2-type-intron-specific major spliceosome > U1 small nuclear ribonucleoprotein particle (snRNP) > accessory protein activities

Genes assigned to this bin (3):
- Lj1A979T79
- Lj1C579T11
- Lj8A42G20
